Protein lipoylation via exogenous pathway in Lentibacillus amyloliquefaciens

Class: Protein modification. Proteins placed by automatic annotation (unreviewed entries).

Sub-pathway: protein N(6)-(lipoyl)lysine from lipoate
Step 1 of 2: lipoate--protein ligase (EC 6.3.1.20). Genes: AOX59_08700 (A0A0U3NPN6), AOX59_12450 (A0A0U3W8D1)
  L-lysyl-[lipoyl-carrier protein] + (R)-lipoate + ATP = N(6)-[(R)-lipoyl]-L-lysyl-[lipoyl-carrier protein] + AMP + diphosphate + H(+) [RHEA:49288]
